(S)-allantoin degradation in Basidiobolus meristosporus CBS 931.73

Class: Nitrogen metabolism. Proteins placed by automatic annotation (unreviewed entries).

Sub-pathway: allantoate from (S)-allantoin
Step 1 of 1: allantoinase (EC 3.5.2.5). Genes: K493DRAFT_406394 (A0A1Y1YLT9)
  (S)-allantoin + H2O = allantoate + H(+) [RHEA:17029]
